Organism: Roseinatronobacter bogoriensis subsp. barguzinensis. Proteins placed by automatic annotation (unreviewed entries).

Other members. Genes: acpP (BG454_10925, A0A2K8K9X3)

Pathway: KDO(2)-lipid A biosynthesis (glycolipid biosynthesis) in Roseinatronobacter bogoriensis subsp. barguzinensis.
